# Amino sugar and nucleotide sugar metabolism - Paenimyroides aestuarii
KEGG pathway paae00520
Organism: Paenimyroides aestuarii (Prokaryotes > Bacteria > Bacteroidota > Paenimyroides)
The steps and any description are KEGG's general ones. This genome's genes are matched to them by orthology.
Class: Metabolism > Glycan biosynthesis and metabolism

[GDP-Man biosynthesis, Fru-6P => GDP-Man (module M01000, complete in this genome)]
(1) D-Fructose 6-phosphate <=> D-Mannose 6-phosphate. D-Mannose 6-phosphate <=> D-Fructose 6-phosphate (R00772, EC 5.3.1.8). Catalysed by mannose-6-phosphate isomerase: NPX36_14095.
(2) D-Mannose 6-phosphate <=> D-Mannose 1-phosphate (R01818, EC 5.4.2.8). Catalysed by phosphomannomutase: glmM (NPX36_12295).
(3) D-Mannose 1-phosphate <=> GDP-mannose. GTP + D-Mannose 1-phosphate <=> Diphosphate + GDP-mannose (R00885, EC 2.7.7.13). Catalysed by mannose-1-phosphate guanylyltransferase: NPX36_07360.

[UDP-MurNAc biosynthesis, Fru-6P => UDP-MurNAc (module M00995, partly present)]
(1) D-Fructose 6-phosphate => D-Glucosamine 6-phosphate. L-Glutamine + D-Fructose 6-phosphate <=> L-Glutamate + D-Glucosamine 6-phosphate (R00768, EC 2.6.1.16). Catalysed by glutamine---fructose-6-phosphate transaminase (isomerizing): glmS (NPX36_05940).
(2) D-Glucosamine 6-phosphate <=> alpha-D-Glucosamine 1-phosphate. Reaction R02060. No gene is listed for this step.
(3) alpha-D-Glucosamine 1-phosphate => N-Acetyl-alpha-D-glucosamine 1-phosphate. Reaction R05332. No gene is listed for this step.
(4) N-Acetyl-alpha-D-glucosamine 1-phosphate => UDP-N-acetyl-alpha-D-glucosamine. Reaction R00416. No gene is listed for this step.
(5) UDP-N-acetyl-alpha-D-glucosamine => UDP-N-acetyl-3-(1-carboxyvinyl)-D-glucosamine. Phosphoenolpyruvate + UDP-N-acetyl-alpha-D-glucosamine <=> UDP-N-acetyl-3-(1-carboxyvinyl)-D-glucosamine + Orthophosphate (R00660, EC 2.5.1.7). Catalysed by UDP-N-acetylglucosamine 1-carboxyvinyltransferase: murA (NPX36_01000).
(6) UDP-N-acetyl-3-(1-carboxyvinyl)-D-glucosamine => UDP-N-acetylmuramate. UDP-N-acetylmuramate + NAD+ <=> UDP-N-acetyl-3-(1-carboxyvinyl)-D-glucosamine + NADH + H+ (R03191, EC 1.3.1.98). Catalysed by UDP-N-acetylmuramate dehydrogenase: murB (NPX36_14285). Alternatively: UDP-N-acetylmuramate + NADP+ <=> UDP-N-acetyl-3-(1-carboxyvinyl)-D-glucosamine + NADPH + H+ (R03192, EC 1.3.1.98). Catalysed by UDP-N-acetylmuramate dehydrogenase: murB.

[Further reactions]
* 1,6-Anhydro-N-acetyl-beta-muramate => N-Acetylmuramic acid 6-phosphate. ATP + 1,6-Anhydro-N-acetyl-beta-muramate + H2O <=> ADP + N-Acetylmuramic acid 6-phosphate (R12755, EC 2.7.1.170). Catalysed by anhydro-N-acetylmuramic acid kinase: NPX36_09365.
* alpha-D-Glucose 6-phosphate <=> D-Glucose 1-phosphate. D-Glucose 1-phosphate <=> alpha-D-Glucose 6-phosphate (R00959, EC 5.4.2.2). Catalysed by phosphoglucomutase: NPX36_10235.
* UDP-glucose => UDP-glucuronate. UDP-glucose + H2O + 2 NAD+ <=> UDP-glucuronate + 2 NADH + 2 H+ (R00286, EC 1.1.1.22). Catalysed by UDPglucose 6-dehydrogenase: NPX36_00660.
* UDP-glucose <=> UDP-alpha-D-galactose (R00291, EC 5.1.3.2). Catalysed by UDP-glucose 4-epimerase: galE (NPX36_10790).
* N-Acetylmuramic acid 6-phosphate <=> N-Acetyl-D-glucosamine 6-phosphate. (R)-Lactate + N-Acetyl-D-glucosamine 6-phosphate <=> N-Acetylmuramic acid 6-phosphate + H2O (R08555, EC 4.2.1.126). Catalysed by N-acetylmuramic acid 6-phosphate etherase: murQ (NPX36_09680).
* alpha-D-Glucose 6-phosphate <=> beta-D-Fructose 6-phosphate (R02740, EC 5.3.1.9). Catalysed by glucose-6-phosphate isomerase: pgi (NPX36_04025).
* alpha-D-Glucose 6-phosphate <=> D-Fructose 6-phosphate (R13199, EC 5.3.1.9). Catalysed by glucose-6-phosphate isomerase: pgi.
* D-Glucose 1-phosphate => dTDP-glucose. dTTP + D-Glucose 1-phosphate <=> Diphosphate + dTDP-glucose (R02328, EC 2.7.7.24). Catalysed by glucose-1-phosphate thymidylyltransferase: NPX36_05300, rfbA (NPX36_13270).

[Modules complete in this genome]
* GDP-Man biosynthesis, Fru-6P => GDP-Man (M01000)
